Organism: Kovacikia minuta CCNUW1, genome GCF_020091585.1 (Cyanobacteriota); 8 of 12 orthologous groups of one pathway present.

- MenF, Isochorismate synthase (COG1169; EC 5.4.4.2): K9N68_RS17270 (WP_224345451.1, 491 aa)
- MenH, 2-succinyl-6-hydroxy-2,4-cyclohexadiene-1-carboxylate synthase (COG0596; EC 4.2.99.20): K9N68_RS01395 (WP_224342763.1, 251 aa), K9N68_RS01815 (WP_224345475.1, 290 aa), K9N68_RS03750 (WP_225938645.1, 349 aa), K9N68_RS04415 (WP_224343298.1, 309 aa), K9N68_RS04525 (WP_224343316.1, 127 aa), K9N68_RS06350 (WP_224343622.1, 320 aa), K9N68_RS06960 (WP_224343723.1, 316 aa), K9N68_RS07835 (WP_225938721.1, 268 aa), K9N68_RS07970 (WP_224343901.1, 295 aa), K9N68_RS11405 (WP_224344471.1, 292 aa), K9N68_RS12200 (WP_224344615.1, 304 aa), K9N68_RS17465 (WP_224339704.1, 287 aa), K9N68_RS20100 (WP_224340154.1, 431 aa), K9N68_RS20150 (WP_224340163.1, 281 aa), K9N68_RS21235 (WP_224340354.1, 303 aa), K9N68_RS22020 (WP_224340487.1, 297 aa), K9N68_RS23790 (WP_224340785.1, 289 aa), K9N68_RS26145 (WP_224341195.1, 522 aa), K9N68_RS26635 (WP_224341277.1, 285 aa), K9N68_RS28600 (WP_224341600.1, 290 aa), K9N68_RS28810 (WP_225938612.1, 299 aa), K9N68_RS30945 (WP_224341993.1, 312 aa), K9N68_RS32200 (WP_224342219.1, 320 aa), K9N68_RS33680 (WP_224342474.1, 273 aa), K9N68_RS34645 (WP_224346693.1, 94 aa), K9N68_RS34840 (WP_224346366.1, 289 aa), K9N68_RS34855 (WP_224346369.1, 273 aa), K9N68_RS35530 (WP_224346475.1, 329 aa)
- MenE/FadK, O-succinylbenzoic acid-CoA ligase (COG0318; EC 6.2.1.26): K9N68_RS25015 (WP_224340999.1, 509 aa)
- MenB, 1,4-dihydroxy-2-naphthoyl-CoA synthase (COG0447; EC 4.1.3.36): K9N68_RS17295 (WP_224345455.1, 276 aa)
- FadM, 1,4-dihydroxy-2-naphthoyl-CoA hydrolase (COG0824; EC 3.1.2.28): K9N68_RS21195 (WP_224340347.1, 164 aa), K9N68_RS25020 (WP_224341000.1, 139 aa)
- MenA, 1,4-dihydroxy-2-naphthoate polyprenyltransferase (COG1575; EC 2.5.1.74): K9N68_RS17265 (WP_224345450.1, 301 aa)
- Add, 6-amino-6-deoxyfutalosine deaminase (COG1816; EC 3.5.4.40): K9N68_RS33625 (WP_224342464.1, 352 aa)
- MtnN, Futalosine hydrolase (COG0775; EC 3.2.2.26): K9N68_RS31930 (WP_224342173.1, 232 aa)
Not found in this genome: MenD (COG1165), MenC (COG1441), MqnA (COG1427), MqnD (COG2107)

Pathway or system: Menaquinone biosynthesis.
